GDP-alpha-D-mannose biosynthesis in Shimwellia blattae DSM 4481 = NBRC 105725

Class: Nucleotide-sugar biosynthesis. Proteins placed by automatic annotation (unreviewed entries).

Sub-pathway: GDP-alpha-D-mannose from alpha-D-mannose 1-phosphate (GTP route)
Step 1 of 1: mannose-1-phosphate guanylyltransferase (EC 2.7.7.13). Genes: cpsB (EBL_c04930, I2B515)
  alpha-D-mannose 1-phosphate + GTP + H(+) = GDP-alpha-D-mannose + diphosphate [RHEA:15229]
